L-arginine degradation via AST pathway in Sinimarinibacterium flocculans

Class: Amino-acid degradation. Proteins placed by automatic annotation (unreviewed entries).

Sub-pathway: L-glutamate and succinate from L-arginine
Step 2 of 5: N-succinylarginine dihydrolase (EC 3.5.3.23). Genes: astB (C8D93_106214, A0A318E6X4)
  N(2)-succinyl-L-arginine + 2 H2O + 2 H(+) = N(2)-succinyl-L-ornithine + 2 NH4(+) + CO2 [RHEA:19533]
Step 4 of 5: succinylglutamate-semialdehyde dehydrogenase (EC 1.2.1.71). Genes: astD (C8D93_106215, A0A318ECN8)
  N-succinyl-L-glutamate 5-semialdehyde + NAD(+) + H2O = N-succinyl-L-glutamate + NADH + 2 H(+) [RHEA:10812]
